geranyl diphosphate biosynthesis

Organism: Shewanella oneidensis MR-1
Source: SONE211586Cyc 22.5 (computationally predicted pathway/genome database)

Identifier: PWY-5122
Synonyms: GPP biosynthesis
Pathway class: Polyprenyl Biosynthesis
Evidence: computational

Reaction steps:
1. dimethylallyl diphosphate + isopentenyl diphosphate => geranyl diphosphate + diphosphate (EC 2.5.1.1; GPPSYN-RXN)
   enzyme: geranyl-diphosphate synthase/farnesyl-diphosphate synthase IspA, encoded by ispA (SO_1526); located in cytosol

Genes (1): ispA
